oral cavity cancer
Mus musculus, Rat Genome Database disease ontology annotations

A gastrointestinal system cancer that is located in the oral cavity.

Identifier: DOID:8618
Synonyms: malignant neoplasm of floor of mouth
Parent terms: is a gastrointestinal system cancer; is a Mouth Neoplasms
Child terms with annotated genes: oral cavity carcinoma in situ (1); oral squamous cell carcinoma (101); lip cancer (1); tongue cancer (47); salivary gland cancer (7)
Evidence codes: ISO sequence orthology

Genes annotated directly (9):
- Cyp1a1 (cytochrome P450, family 1, subfamily a, polypeptide 1): ISO PMID:17461521
- Ada (adenosine deaminase): ISO PMID:16120121
- Cxcl15 (C-X-C motif chemokine ligand 15): ISO PMID:31452775
- Chrnb4 (cholinergic receptor, nicotinic, beta polypeptide 4): susceptibility, ISO PMID:24505444
- Sox2 (SRY (sex determining region Y)-box 2): ameliorates, ISO PMID:30981761
- Sod3 (superoxide dismutase 3, extracellular): ISO PMID:23057317
- Cyp2e1 (cytochrome P450, family 2, subfamily e, polypeptide 1): ISO PMID:16721740
- Gstm1 (glutathione S-transferase, mu 1): ISO PMID:17418613; ISO PMID:17461521; ISO PMID:23057317
- Gstt1 (glutathione S-transferase, theta 1): ISO PMID:14735473; ISO PMID:22594240

Further genes annotated to more specific terms (133):
- Btk (Bruton agammaglobulinemia tyrosine kinase)
- Mir221 (microRNA 221)
- Kmt2d (lysine (K)-specific methyltransferase 2D)
- Cav2 (caveolin 2)
- Tnf (tumor necrosis factor)
- Cers1 (ceramide synthase 1)
- Erbb3 (erb-b2 receptor tyrosine kinase 3)
- Nuf2 (NUF2, NDC80 kinetochore complex component)
- Trp53 (transformation related protein 53)
- Ptgis (prostaglandin I2 (prostacyclin) synthase)
- Il1b (interleukin 1 beta)
- Clptm1l (CLPTM1-like)
- Azgp1 (alpha-2-glycoprotein 1, zinc)
- Fos (Fos proto-oncogene, AP-1 transcription factor subunit)
- Flt3 (FMS-like tyrosine kinase 3)
- Junb (jun B proto-oncogene, AP-1 transcription factor subunit)
- Slc7a5 (solute carrier family 7 (cationic amino acid transporter, y+ system), member 5)
- Mir187 (microRNA 187)
- Birc5 (baculoviral IAP repeat-containing 5)
- Gapdh (glyceraldehyde-3-phosphate dehydrogenase)
- Tet2 (tet methylcytosine dioxygenase 2)
- Ca12 (carbonic anhydrase 12)
- Fgfr3 (fibroblast growth factor receptor 3)
- Barhl2 (BarH like homeobox 2)
- Bcl2 (B cell leukemia/lymphoma 2)
- Brinp3 (bone morphogenetic protein/retinoic acid inducible neural specific 3)
- Ddr1 (discoidin domain receptor family, member 1)
- Cdh1 (cadherin 1)
- Fosb (Fos B proto-oncogene, AP-1 transcription factor subunit)
- Tert (telomerase reverse transcriptase)
- Fat1 (FAT atypical cadherin 1)
- Kdr (kinase insert domain protein receptor)
- Fancf (Fanconi anemia, complementation group F)
- Ezh2 (enhancer of zeste 2 polycomb repressive complex 2 subunit)
- Fosl1 (fos-like antigen 1)
- Cbx2 (chromobox 2)
- Hgf (hepatocyte growth factor)
- Birc3 (baculoviral IAP repeat-containing 3)
- Erbb4 (erb-b2 receptor tyrosine kinase 4)
- Agap2 (ArfGAP with GTPase domain, ankyrin repeat and PH domain 2)
- Fancc (Fanconi anemia, complementation group C)
- Chaf1b (chromatin assembly factor 1, subunit B)
- Mir31 (microRNA 31)
- Prdx2 (peroxiredoxin 2)
- Jak3 (Janus kinase 3)
- H2ax (H2A.X variant histone)
- Slc1a5 (solute carrier family 1 (neutral amino acid transporter), member 5)
- Fubp1 (far upstream element (FUSE) binding protein 1)
- Atp6v1c1 (ATPase, H+ transporting, lysosomal V1 subunit C1)
- Hes1 (hes family bHLH transcription factor 1)
- Cdc73 (cell division cycle 73, Paf1/RNA polymerase II complex component)
- Notch1 (notch 1)
- Hp (haptoglobin)
- Brinp2 (bone morphogenic protein/retinoic acid inducible neural-specific 2)
- Naip2 (NLR family, apoptosis inhibitory protein 2)
- Pecam1 (platelet/endothelial cell adhesion molecule 1)
- Ccnd1 (cyclin D1)
- Dnmt3b (DNA methyltransferase 3B)
- Camk2n1 (calcium/calmodulin-dependent protein kinase II inhibitor 1)
- Calr (calreticulin)
- Mir222 (microRNA 222)
- Il13ra2 (interleukin 13 receptor, alpha 2)
- Uchl1 (ubiquitin carboxy-terminal hydrolase L1)
- Adipoq (adiponectin, C1Q and collagen domain containing)
- Plcg1 (phospholipase C, gamma 1)
- Il6 (interleukin 6)
- Ttr (transthyretin)
- Rela (Rela proto-oncogene, NFKB subunit)
- Ptgs1 (prostaglandin-endoperoxide synthase 1)
- Mtus1 (mitochondrial tumor suppressor 1)
- Slc3a2 (solute carrier family 3 (activators of dibasic and neutral amino acid transport), member 2)
- Mir20a (microRNA 20a)
- Met (met proto-oncogene, receptor tyrosine kinase)
- Cdkn1a (cyclin dependent kinase inhibitor 1A)
- Fanci (Fanconi anemia, complementation group I)
- Ddr2 (discoidin domain receptor family, member 2)
- Fancg (Fanconi anemia, complementation group G)
- Birc2 (baculoviral IAP repeat-containing 2)
- Aldh1a1 (aldehyde dehydrogenase family 1, subfamily A1)
- Egfr (epidermal growth factor receptor)
- Fancl (Fanconi anemia, complementation group L)
- Rad21 (RAD21 cohesin complex component)
- Mir155 (microRNA 155)
- Mcph1 (microcephaly, primary autosomal recessive 1)
- Bst2 (bone marrow stromal cell antigen 2)
- Slc7a11 (solute carrier family 7 (cationic amino acid transporter, y+ system), member 11)
- Fgfr4 (fibroblast growth factor receptor 4)
- Erbb2 (erb-b2 receptor tyrosine kinase 2)
- Serpine1 (serine (or cysteine) peptidase inhibitor, clade E, member 1)
- Gpx4 (glutathione peroxidase 4)
- Il2 (interleukin 2)
- Atm (ataxia telangiectasia mutated)
- Ptpn13 (protein tyrosine phosphatase, non-receptor type 13)
- Il33 (interleukin 33)
- Axin1 (axin 1)
- Il1rl1 (interleukin 1 receptor-like 1)
- Jun (Jun proto-oncogene, AP-1 transcription factor subunit)
- Il10 (interleukin 10)
- Gstp1 (glutathione S-transferase, pi 1)
- Gsk3b (glycogen synthase kinase 3 beta)
- Wnt11 (WNT family member 11)
- Efnb2 (ephrin B2)
- Cyp24a1 (cytochrome P450, family 24, subfamily a, polypeptide 1)
- Bcl2l1 (BCL2-like 1)
- Abl1 (Abl proto-oncogene 1, non-receptor tyrosine kinase)
- Angpt2 (angiopoietin 2)
- Fancb (Fanconi anemia, complementation group B)
- Skp2 (S-phase kinase-associated protein 2)
- Bhlhe41 (basic helix-loop-helix family, member e41)
- Map2k4 (mitogen-activated protein kinase kinase 4)
- Daxx (Fas death domain-associated protein)
- Axin2 (axin 2)
- Gja1 (gap junction protein, alpha 1)
- Pten (phosphatase and tensin homolog)
- Ifng (interferon gamma)
- Mmp9 (matrix metallopeptidase 9)
- Fancm (Fanconi anemia, complementation group M)
- Dock6 (dedicator of cytokinesis 6)
- Arid2 (AT-rich interaction domain 2)
- Arpc1b (actin related protein 2/3 complex, subunit 1B)
- Ctnnd1 (catenin delta 1)
- Angpt1 (angiopoietin 1)
- Ccr2 (C-C motif chemokine receptor 2)
- Bub1b (BUB1B, mitotic checkpoint serine/threonine kinase)
- Mthfr (methylenetetrahydrofolate reductase)
- Pik3r1 (phosphoinositide-3-kinase regulatory subunit 1)
- Gon4l (gon-4 like)
- Plau (plasminogen activator, urokinase)
- Ccl2 (C-C motif chemokine ligand 2)
- Jund (jun D proto-oncogene, AP-1 transcription factor subunit)
- Fosl2 (fos-like antigen 2)
- Vegfa (vascular endothelial growth factor A)
- Gpx1 (glutathione peroxidase 1)
